# RNA degradation - Desulfarculus baarsii
KEGG pathway dbr03018
Organism: Desulfarculus baarsii (Prokaryotes > Bacteria > Thermodesulfobacteriota > Desulfarculus)
Projected from a reference pathway through KEGG orthologs, so not all of it need apply to this organism.
Class: Genetic Information Processing > Folding, sorting and degradation

[Genes]
* Deba_0980: ribonuclease, Rne/Rng family [K08300; EC 3.1.26.12]
* Deba_0196: DEAD/DEAH box helicase domain protein [K03732; EC 5.6.2.7]
* Deba_1998: enolase [K01689; EC 4.2.1.11]
* Deba_0897: polyribonucleotide nucleotidyltransferase [K00962; EC 2.7.7.8]
* Deba_0431: DEAD/DEAH box helicase domain protein [K05592; EC 5.6.2.7]
* Deba_0734: transcription termination factor Rho [K03628]
* Deba_0295: metal dependent phosphohydrolase [K18682; EC 3.1.-.-]
* Deba_0708: 6-phosphofructokinase [K00850; EC 2.7.1.11]
* Deba_2062: chaperone protein DnaK [K04043]
* Deba_0170: chaperone protein DnaK [K04043]
* Deba_0496: chaperonin GroEL [K04077; EC 5.6.1.7]
* Deba_0868: poly(A) polymerase [K00970; EC 2.7.7.19]
* Deba_0672: polynucleotide adenylyltransferase/metal dependent phosphohydrolase [K00970; EC 2.7.7.19]
